Organism: Obesumbacterium proteus DSM 2777, genome GCF_001586165.1 (Gammaproteobacteria); 6 of 9 orthologous groups of one pathway present.

- LpxA, Acyl-[acyl carrier protein]--UDP-N-acetylglucosamine O-acyltransferase (COG1043; EC 2.3.1.129): DSM2777_RS07835 (WP_061553608.1, 262 aa)
- LpxB, Lipid A disaccharide synthetase (COG0763; EC 2.4.1.182): DSM2777_RS07840 (WP_061553609.1, 396 aa)
- LpxK, Tetraacyldisaccharide-1-P 4'-kinase (Lipid A 4'-kinase) (COG1663; EC 2.7.1.130): DSM2777_RS13560 (WP_061554226.1, 328 aa)
- KdsB, CMP-2-keto-3-deoxyoctulosonic acid synthetase (COG1212; EC 2.7.7.38): DSM2777_RS13590 (WP_061554230.1, 251 aa)
- KdtA, 3-deoxy-D-manno-octulosonic-acid transferase (COG1519; EC 2.4.99.12;EC 2.4.99.13): DSM2777_RS03170 (WP_046457293.1, 425 aa)
- LpxP, Palmitoleoyl-ACP: Kdo2-lipid-IV acyltransferase (COG1560; EC 2.3.1.242): DSM2777_RS08335 (WP_046458306.1, 314 aa), DSM2777_RS09850 (WP_046457719.1, 320 aa), DSM2777_RS11515 (WP_061555388.1, 316 aa), DSM2777_RS22200 (WP_061555170.1, 309 aa)
Not found in this genome: LpxC (COG0774), LpxD (COG1044), KdsA (COG2877)

Pathway or system: Lipid A biosynthesis.
